# LOC106310641 targets (part 2 of 2)

Organism: Brassica oleracea
Source: PlantRegMap

Genes with the motif in their promoter, continued:
LOC106318962 LOC106312292 LOC106340665 LOC106298587 LOC106332819 LOC106311454 LOC106300929 LOC106309783 LOC106296876 LOC106306793 LOC106337477 LOC106317820 LOC106339768 LOC106307016 LOC106301467 LOC106303014 LOC106310156 LOC106313887 LOC106310652 LOC106298318 LOC106292328 LOC106314960 LOC106342323 LOC106321333 LOC106293451
LOC106312907 LOC106325380 LOC106342238 LOC106310978 LOC106299887 LOC106344019 LOC106295513 LOC106334929 LOC106318559 LOC106336266 TRNAG-CCC LOC106310507 LOC106327971 LOC106328535 LOC106309735 LOC106331495 LOC106300506 LOC106341597 LOC106296580 LOC106329297 LOC106329715 LOC106343757 LOC106294970 LOC106329359 LOC106299415
LOC106315768 LOC106341245 LOC106335224 LOC106333983 LOC106303183 LOC106334806 LOC106321733 LOC106299184 LOC106292433 LOC106343391 LOC106309039 LOC106297767 LOC106333519 LOC106325690 LOC106336580 LOC106316574 LOC106311500 LOC106300063 LOC106318349 LOC106307554 LOC106313392 LOC106297545 LOC106323917 LOC106311936 LOC106302113
LOC106295905 LOC106307042 LOC106343002 LOC106336972 LOC106327376 LOC106327169 LOC106308046 LOC106325736 LOC106302274 LOC106323955 LOC106335163 LOC106337621 LOC106312702 LOC106295544 LOC106295510 LOC106328406 LOC106304403 LOC106339690 LOC106326976 LOC106338851 LOC106343166 LOC106343937 LOC106327136 LOC106323954 LOC106297998
LOC106307088 LOC106344562 LOC106305373 LOC106319781 LOC106331686 LOC106336547 LOC106297918 LOC106308822 LOC106322115 LOC106343848 LOC106326442 LOC106330733 LOC106308282 LOC106327610 LOC106302561 LOC106327098 LOC106295337 LOC106343959 LOC106336976 LOC106324884 TRNAM-CAU LOC106296126 LOC106319298 LOC106309570 LOC106341369
LOC106317482 LOC106320731 LOC106300930 LOC106319001 LOC106323439 LOC106306249 LOC106304004 LOC106312118 LOC106337072 LOC106306776 LOC106318422 LOC106314819 LOC106324921 LOC106336459 LOC106319189 LOC106306108 LOC106314633 LOC106344068 LOC106315982 LOC106339465 LOC106316259 LOC106319087 LOC106331598 LOC106334768 LOC106320226
LOC106294136 LOC106296415 LOC106301873 LOC106344642 LOC106314130 LOC106311856 LOC106344147 LOC106306128 LOC106310538 LOC106307177 LOC106329365 LOC106332497 LOC106297149 LOC106294545 LOC106303096 LOC106309370 LOC106329081 LOC106321471 LOC106335858 LOC106318762 LOC106319229 LOC106318319 LOC106343669 LOC106303863 LOC106337967
LOC106302914 LOC106323472 LOC106331435 LOC106314207 LOC106295387 LOC106337852 LOC106326668 LOC106337701 LOC106318150 LOC106292846 LOC106307733 LOC106336606 LOC106296889 LOC106327179 LOC106305744 LOC106329519 LOC106299420 LOC106341201 LOC106313218 LOC106329912 LOC106330565 LOC106327335 LOC106308640 LOC106315194 LOC106298372
LOC106324191 LOC106306065 LOC106300387 LOC106307886 LOC106302055 LOC106329360 LOC106321023 LOC106333907 LOC106314711 LOC106339418 LOC106309574 LOC106303133 LOC106307410 LOC106302635 LOC106327839 LOC106333616 LOC106306585 LOC106327197 LOC106332776 LOC106314086 TRNAS-GCU LOC106295217 LOC106314229 LOC106334588 LOC106307290
LOC106344654 LOC106297174 LOC106306216 LOC106306673 LOC106344819 LOC106299387 LOC106319171 LOC106327236 LOC106333472 LOC106338214 LOC106311625 LOC106311993 LOC106336343 LOC106342745 LOC106308737 LOC106304186 LOC106302694 LOC106295138 LOC106329910 LOC106339110 LOC106295763 LOC106306064 LOC106343761 LOC106301564 LOC106298459
LOC106317510 LOC106337680 LOC106337585 LOC106322231 LOC106300165 LOC106333884 LOC106314791 LOC106341344 LOC106323527 LOC106292478 LOC106332834 LOC106322633 TRNAK-CUU LOC106309255 LOC106324567 LOC106317412 LOC106310152 LOC106318295 LOC106324995 LOC106308420 LOC106309814 LOC106335228 LOC106336776 LOC106312109 LOC106335397
LOC106299081 LOC106334949 LOC106307253 LOC106314768 LOC106341096 LOC106305515 LOC106316146 LOC106321080 LOC106293661 LOC106303313 LOC106320776 LOC106322712 LOC106317210 LOC106337252 LOC106343679 LOC106325309 LOC106328308 LOC106295744 LOC106299353 LOC106343991 LOC106293507 LOC106336838 LOC106313298 LOC106298482 LOC106338193
LOC106329275 TRNAI-UAU LOC106292446 LOC106341252 LOC106339214 LOC106340964 LOC106318062 LOC106340050 LOC106340301 LOC106315238 LOC106312263 LOC106316942 LOC106303258 LOC106300216 LOC106343728 LOC106296663 LOC106312637 LOC106309707 LOC106313071 LOC106336913 LOC106326301 LOC106343030 LOC106323232 LOC106334691 LOC106315285
LOC106295632 LOC106342113 LOC106305314 LOC106307698 LOC106299872 LOC106311612 LOC106328593 LOC106317991 TRNAT-UGU LOC106331264 LOC106316951 LOC106312850 LOC106302727 LOC106325740 LOC106324745 LOC106330856 LOC106303897 LOC106306121 LOC106308932 LOC106312375 LOC106344561 TRNAE-UUC LOC106293037 LOC106332280 LOC106339284
LOC106295244 LOC106298167 LOC106336268 LOC106332112 LOC106305013 LOC106310884 LOC106321144 LOC106304689 LOC106312453 LOC106321046 LOC106341783 LOC106303609 LOC106324804 LOC106339197 LOC106324690 LOC106312414 LOC106324332 LOC106295773 LOC106316088 LOC106292473 LOC106304190 LOC106329490 LOC106332358 LOC106343464 LOC106342159
LOC106333204 LOC106293829 LOC106308427 LOC106320108 LOC106310742 LOC106342236 LOC106326152 LOC106329767 LOC106292323 LOC106301542 LOC106303398 LOC106306702 LOC106344492 LOC106323334 LOC106306898 LOC106303574 LOC106328978 LOC106297012 LOC106340104 LOC106312010 LOC106292245 LOC106336078 LOC106315737 LOC106302677 LOC106311561
LOC106317462 LOC106329921 LOC106331538 LOC106315220 LOC106320566 LOC106312727 LOC106306149 LOC106295521 LOC106303473 LOC106306206 LOC106296682 LOC106335396 LOC106308674 LOC106315946 LOC106326972 LOC106344882 LOC106340298 LOC106312837 LOC106315029 LOC106334624 LOC106306208 LOC106338729 LOC106333085 LOC106308462 LOC106308091
LOC106310919 LOC106314172 LOC106299136 LOC106336504 LOC106337877 LOC106305669 LOC106308256 LOC106332590 LOC106294980 LOC106297010 LOC106334602 LOC106321106 LOC106307721 LOC106316052 LOC106338092 LOC106294520 LOC106309920 LOC106312774 LOC106309559 LOC106330452 LOC106324677 LOC106328179 LOC106297130 LOC106309436 LOC106317000
LOC106326975 LOC106330400 LOC106342557 LOC106330747 LOC106315803 LOC106302101 LOC106321303 LOC106303041 LOC106341880 LOC106292286 LOC106292339 LOC106326774 LOC106311806 LOC106293003 LOC106319024 LOC106314570 LOC106323912 LOC106324598 LOC106335777 LOC106314422 LOC106344083 LOC106332223 LOC106335223 LOC106301613 LOC106311926
LOC106303399 LOC106326943 LOC106299162 LOC106336406 LOC106295413 LOC106306044 LOC106343143 LOC106340431 LOC106315172 LOC106302447 LOC106304722 LOC106310434 LOC106343164 LOC106310790 LOC106298352 LOC106297474 LOC106326350 LOC106344946 LOC106299440 LOC106311145 LOC106318214 LOC106329283 LOC106336251 LOC106330705 LOC106326848
LOC106319883 LOC106330455 LOC106335246 LOC106300739 LOC106332940 LOC106324149 LOC106327538 LOC106317901 LOC106294274 LOC106314338 LOC106301591 LOC106308527 LOC106321236 LOC106337587 LOC106303984 LOC106319405 LOC106323423 LOC106311066 LOC106339065 LOC106342814 TRNAC-GCA LOC106313415 LOC106293792 LOC106311573 LOC106308600
LOC106336418 LOC106295813 LOC106317561 LOC106317259 LOC106297686 LOC106342836 LOC106310908 LOC106335199 LOC106327015 LOC106344150 LOC106344152 LOC106303615 LOC106335317 LOC106297563 LOC106327564 LOC106315507 LOC106307063 LOC106320118 LOC106295071 LOC106311187 LOC106314278 LOC106323713 LOC106304957 LOC106320254 LOC106302927
LOC106329555 LOC106330047 LOC106327033 LOC106315727 LOC106331431 LOC106338514 LOC106292806 LOC106326578 LOC106306213 LOC106316765 LOC106341491 LOC106314770 LOC106326279 LOC106335017 LOC106303683 LOC106342949 LOC106294698 LOC106318558 LOC106299130 LOC106314300 LOC106340150 LOC106309825 LOC106315365 LOC106310148 LOC106325605
LOC106338746 LOC106303279 LOC106311037 LOC106318550 LOC106303467 LOC106337839 LOC106335895 LOC106310066 LOC106302946 LOC106315537 LOC106303501 LOC106335008 LOC106339691 LOC106331086 LOC106318125 LOC106324635 LOC106302926 LOC106344407 LOC106333939 LOC106342209 LOC106326355 LOC106309982 LOC106335351 LOC106324067 LOC106299917
LOC106296856 LOC106293296 LOC106321570 LOC106304824 LOC106315116 LOC106295929 LOC106310145 LOC106324479 LOC106312581 LOC106337927 LOC106328914 LOC106317288 LOC106312286 LOC106307643 LOC106321272 LOC106304033 LOC106317224 trnI LOC106342005 LOC106302533 LOC106301293 LOC106294220 LOC106300361 LOC106320578 LOC106328693
LOC106303095 LOC106321456 LOC106292648 LOC106335499 LOC106319437 LOC106308977 LOC106305750 LOC106298045 LOC106330462 LOC106304821 LOC106334080 LOC106323463 LOC106309579 LOC106326402 LOC106301216 LOC106312886 LOC106340959 LOC106342099 LOC106335089 LOC106342755 LOC106327352 LOC106317067 LOC106334460 LOC106318049 TRNAV-CAC
LOC106322862 LOC106293120 LOC106328115 LOC106317875 LOC106315379 LOC106341884 LOC106344994 LOC106332583 LOC106342246 LOC106319034 LOC106340899 LOC106298474 LOC106319564 LOC106326542 LOC106332955 LOC106319650 LOC106321189 LOC106330568 LOC106326650 LOC106319248 LOC106303565 LOC106300580 LOC106320728 LOC106344538 LOC106292511
LOC106338742 LOC106297699 LOC106336867 LOC106333118 LOC106302996 LOC106317223 LOC106315570 LOC106333769 LOC106324562 LOC106312077 LOC106337153 LOC106343202 LOC106308005 LOC106323583 LOC106320096 LOC106326709 LOC106318831 LOC106343803 LOC106293333 LOC106303590 LOC106314287 LOC106298203 LOC106328265 LOC106300457 LOC106307211
LOC106315174 LOC106294536 LOC106336739 LOC106317394 LOC106307571 LOC106310357 LOC106328135 LOC106342428 LOC106324773 LOC106302604 LOC106315501 LOC106294472 LOC106331345 LOC106337855 LOC106334011 LOC106294972 LOC106293046 LOC106298298 LOC106319758 LOC106307763 LOC106296070 LOC106341802 LOC106311769 LOC106322521 LOC106314749
LOC106344918 LOC106305700 LOC106307505 LOC106319054 LOC106320174 LOC106328484 LOC106318300 LOC106339377 LOC106333767 LOC106309656 LOC106301595 LOC106335936 LOC106343691 LOC106298194 LOC106324251 LOC106295849 LOC106323787 LOC106339437 LOC106328080 LOC106308492 LOC106299905 LOC106327144 LOC106342463 LOC106308086 LOC106334529
LOC106316033 LOC106331082 LOC106292898 LOC106334562 LOC106326032 LOC106339298 LOC106330174 LOC106342390 LOC106311154 LOC106315497 LOC106310566 LOC106312413 LOC106332077 LOC106326763 LOC106331629 LOC106294889 LOC106336055 LOC106318833 LOC106322841 LOC106309491 LOC106312155 LOC106298488 LOC106324406 LOC106315749 LOC106314012
LOC106336641 LOC106319264 LOC106329787 LOC106292330 LOC106340661 LOC106314637 LOC106325121 LOC106317633 LOC106326343 LOC106319071 LOC106301974 LOC106330920 LOC106327497 LOC106318021 LOC106330534 LOC106339145 LOC106309534 LOC106310994 LOC106341904 LOC106335541 LOC106308459 LOC106303703 LOC106293846 LOC106301340 LOC106341844
LOC106317828 LOC106300529 LOC106335923 LOC106307907 LOC106319517 LOC106341171 LOC106314226 LOC106331058 LOC106311581 LOC106314626 LOC106304766 LOC106323817 LOC106323074 LOC106318418 LOC106311788 LOC106322526 LOC106334965 LOC106304079 LOC106324402 LOC106316835 LOC106309713 LOC106336513 LOC106311723 LOC106311193 LOC106297014
LOC106332487 LOC106321146 LOC106325031 LOC106313620 LOC106308771 LOC106309792 LOC106303308 LOC106322928 LOC106325394 LOC106301533 LOC106306953 LOC106305363 LOC106332429 LOC106293648 LOC106331083 LOC106313842 LOC106311347 LOC106297677 LOC106303344 LOC106341486 LOC106307696 LOC106295195 LOC106338219 LOC106294615 LOC106325462
LOC106319051 LOC106325136 LOC106296894 LOC106334781 LOC106326100 LOC106306997 LOC106329687 LOC106331333 LOC106292369 LOC106308797 LOC106336600 LOC106316564 LOC106337776 LOC106336386 LOC106300036 LOC106323496 LOC106333126 LOC106327811 LOC106341015 LOC106339696 LOC106317731 LOC106311388 LOC106293358 LOC106298843 LOC106317213
LOC106324878 LOC106318781 LOC106301954 LOC106322679 LOC106342199 LOC106331985 LOC106339491 LOC106315774 LOC106306588 LOC106340252 LOC106295880 LOC106319238 LOC106331983 LOC106338535 LOC106300312 LOC106300511 LOC106332001 LOC106341237 LOC106335177 LOC106328042 LOC106303776 LOC106324180 LOC106311559 LOC106317870 LOC106315406
LOC106298725 LOC106306815 LOC106316716 LOC106337272 LOC106298407 LOC106333349 LOC106316205 LOC106323885 LOC106293414 LOC106292445 LOC106293274 LOC106317591 LOC106298477 LOC106312809 LOC106292706 LOC106327135 LOC106307146 LOC106308279 LOC106329215 LOC106294375 LOC106315336 LOC106328904 LOC106319875 LOC106338768 LOC106319755
LOC106297391 LOC106321958 LOC106340068 LOC106326246 LOC106318242 LOC106314256 LOC106299423 LOC106311385 LOC106332700 LOC106308824 LOC106316644 LOC106292190 LOC106335798 LOC106308892 LOC106311868 LOC106296318 LOC106332058 LOC106319949 LOC106302679 LOC106293870 LOC106318516 LOC106340363 LOC106321095 LOC106310558 LOC106340702
LOC106315610 LOC106304060 LOC106295857 LOC106307888 LOC106296357 LOC106297213 LOC106311563 LOC106331708 LOC106317321 LOC106316101 LOC106298665 LOC106317054 LOC106334491 LOC106319266 LOC106323598 LOC106317722 LOC106299774 LOC106335448 LOC106296420 LOC106314872 LOC106329374 LOC106340655 LOC106295912 LOC106344257 LOC106297002
LOC106305670 LOC106315543 LOC106308025 LOC106316714 LOC106337508 LOC106314608 LOC106328687 LOC106329827 LOC106341543 LOC106316631 LOC106333495 LOC106339281 LOC106331214 LOC106292869 LOC106294110 LOC106305540 LOC106310185 LOC106310384 LOC106308820 LOC106300179 LOC106328026 LOC106295793 LOC106342068 LOC106301958 LOC106294104
LOC106303459 LOC106335753 LOC106338470 LOC106318189 LOC106294815 LOC106332250 LOC106327658 LOC106342109 LOC106330361 LOC106313381 LOC106309150 LOC106340563 LOC106293624 LOC106312240 LOC106340679 LOC106293399 LOC106334712 LOC106298505 LOC106318170 LOC106316876 LOC106319380 LOC106328682 LOC106309311 LOC106318410 LOC106320501
LOC106315155 LOC106320972 LOC106313042 LOC106338566 LOC106327155 LOC106313193 LOC106335398 LOC106295160 LOC106308956 LOC106293540 LOC106293946 LOC106335875 LOC106325645 LOC106336394 TRNAW-CCA LOC106307756 LOC106339231 LOC106320842 LOC106302945 LOC106318932 LOC106301865 LOC106294135 LOC106300248 LOC106337486 LOC106304583
LOC106336104 LOC106306101 LOC106335130 LOC106339115 LOC106319527 LOC106292438 LOC106293409 LOC106343770 LOC106335383 LOC106332755 LOC106303783 LOC106343921 LOC106317125 LOC106315817 LOC106321288 LOC106300259 LOC106302931 LOC106313147 LOC106300282 TRNAG-GCC LOC106327581 LOC106303862 LOC106294423 LOC106338430 LOC106295381
LOC106305797 LOC106343698 LOC106344280 LOC106343849 LOC106331089 LOC106306697 LOC106324103 LOC106292166 LOC106344984 LOC106333054 LOC106342971 LOC106333337 LOC106306215 LOC106326932 LOC106316498 LOC106330937 LOC106327459 LOC106315391 LOC106324173 LOC106299329 LOC106313669 LOC106336220 LOC106293941 LOC106305887 LOC106319893
LOC106293160 TRNAS-UGA LOC106343872 LOC106297405 LOC106342936 LOC106311699 LOC106319288 LOC106335297 LOC106324550 LOC106334566 LOC106313083 LOC106300386 LOC106308124 LOC106340207 LOC106333863 LOC106318553 LOC106303912 LOC106313960 LOC106325669 LOC106310071 LOC106335785 LOC106313983 LOC106305860 LOC106300208 LOC106316166
LOC106337678 LOC106309934 LOC106315729 LOC106304205 LOC106336514 LOC106300465 LOC106323994 LOC106331241 LOC106299853 LOC106318650 LOC106320353 LOC106314077 LOC106303415 LOC106344006 TRNAS-CGA LOC106302590 LOC106343746 LOC106304873 LOC106319691 LOC106296375 LOC106339804 LOC106320899 LOC106325037 LOC106343715 LOC106298591
LOC106333787 LOC106295743 LOC106292510 LOC106332646 LOC106344515 LOC106311565 LOC106328402 LOC106334101 LOC106336791 LOC106317895 LOC106328116 LOC106314357 LOC106296559 LOC106341476 LOC106300942 LOC106314111 LOC106320563 LOC106301609 LOC106330840 LOC106343741 LOC106342085 LOC106297349 LOC106320214 LOC106308157 LOC106318054
LOC106328421 LOC106304572 LOC106325026 LOC106308708 LOC106326039 LOC106295655 LOC106337773 LOC106293211 LOC106312329 LOC106333941 LOC106336656 LOC106328438 LOC106313521 LOC106338537 LOC106307993 LOC106320417 LOC106292463 LOC106308733 LOC106339954 LOC106343398 LOC106313448 LOC106326630 LOC106334655 LOC106344213 LOC106310527
LOC106299691 LOC106331771 LOC106296335 LOC106293478 LOC106322447 LOC106342411 LOC106344734 LOC106308663 LOC106308656 LOC106332898 LOC106297003 LOC106331324 LOC106303510 LOC106308346 LOC106341988 LOC106302394 LOC106314142 LOC106298774 LOC106303739 LOC106305695 LOC106309293 LOC106307903 LOC106315613 LOC106307865 LOC106328376
LOC106339851 LOC106293948 LOC106332987 LOC106326471 LOC106317655 LOC106302932 LOC106330564 LOC106302707 LOC106295971 LOC106294429 LOC106314574 LOC106320393 LOC106328691 LOC106336305 LOC106337691 LOC106319316 LOC106339435 LOC106325691 LOC106302556 LOC106335284 LOC106292462 LOC106339658 LOC106304829 LOC106296178 LOC106343061
LOC106311764 LOC106297148 LOC106336478 LOC106313151 LOC106305637 LOC106304794 LOC106309386 LOC106334198 LOC106320716 LOC106332209 LOC106307752 LOC106335064 LOC106306720 LOC106298842 LOC106310509 LOC106315756 LOC106296013 LOC106329752 LOC106327512 LOC106326880 LOC106320639 TRNAA-CGC LOC106309852 LOC106335535 LOC106312372
LOC106312543 LOC106293174 LOC106304915 LOC106294609 LOC106309595 LOC106330725 LOC106338640 LOC106319552 LOC106296508 LOC106306364 LOC106343136 LOC106330290 LOC106343252 LOC106292490 LOC106294229 LOC106324412 LOC106292466 LOC106329315 LOC106319819 LOC106329325 LOC106324570 LOC106299696 LOC106304698 LOC106343223 LOC106308811
LOC106292720 LOC106341186 LOC106308079 LOC106316221 LOC106326640 LOC106301235 LOC106292258 LOC106340758 LOC106318413 LOC106309026 LOC106293911 LOC106344767 LOC106295464 LOC106305714 LOC106315813 LOC106299467 LOC106339981 LOC106327371 LOC106304517 LOC106335450 LOC106299643 TRNAS-AGA LOC106307948 LOC106321432 LOC106327637
LOC106344828 LOC106339662 LOC106295234 LOC106321793 LOC106297331 LOC106314965 LOC106295470 LOC106301987 LOC106341894 LOC106328647 LOC106315213 LOC106307688 LOC106339097 LOC106342378 LOC106338573 LOC106330935 LOC106335248 LOC106293031 LOC106335635 LOC106329115 LOC106341773 LOC106315612 LOC106317987 LOC106332820 LOC106333525
LOC106302819 LOC106320796 LOC106338979 LOC106296435 LOC106337445 LOC106334295 LOC106326538 LOC106295382 LOC106294753 LOC106307906 LOC106335949 LOC106297827 LOC106324088 LOC106312423 LOC106319461 LOC106307463 LOC106303892 LOC106298841 LOC106305740 LOC106299727 LOC106327523 LOC106308495 LOC106297583 LOC106335533 LOC106344145
LOC106331939 LOC106325221 LOC106330932 LOC106321192 LOC106309608 LOC106301441 LOC106324548 LOC106339676 LOC106292809 LOC106305117 LOC106310319 LOC106301744 LOC106330681 LOC106329737 LOC106294833 TRNAR-CCU LOC106299994 LOC106320962 LOC106341986 LOC106297879 LOC106297161 LOC106344775
